Fatty acid biosynthesis in Ferrithrix thermotolerans DSM 19514

Class: Lipid metabolism. Proteins placed by automatic annotation (unreviewed entries).

Member: beta-ketoacyl-[acyl-carrier-protein] synthase III (EC 2.3.1.180). Genes: fabH (SAMN02745225_00226, A0A1M4SDM3)
  malonyl-[ACP] + acetyl-CoA + H(+) = 3-oxobutanoyl-[ACP] + CO2 + CoA [RHEA:12080]
Other members. Genes: acpP (SAMN02745225_00228, A0A1M4SEA3), acpP (SAMN02745225_01477, A0A1M4VY85)
